LPS lipid A biosynthesis in Flavisphingopyxis soli

Class: Bacterial outer membrane biogenesis. Proteins placed by automatic annotation (unreviewed entries).

Member: UDP-N-acetylglucosamine diphosphorylase (EC 2.7.7.23); glucosamine-1-phosphate N-acetyltransferase (EC 2.3.1.157). Genes: glmU (FSZ31_05205, A0A5C6UNH3)
  N-acetyl-alpha-D-glucosamine 1-phosphate + UTP + H(+) = UDP-N-acetyl-alpha-D-glucosamine + diphosphate [RHEA:13509]
  alpha-D-glucosamine 1-phosphate + acetyl-CoA = N-acetyl-alpha-D-glucosamine 1-phosphate + CoA + H(+) [RHEA:13725]
